Limonene and pinene degradation - Novosphingobium resinovorum
KEGG pathway nre00903
Organism: Novosphingobium resinovorum (Prokaryotes > Bacteria > Alphaproteobacteria > Novosphingobium)
Genes are placed on KEGG's reference pathway by orthology. The organism may not use every step.
Class: Metabolism > Metabolism of terpenoids and polyketides

Reactions:
(3S,6R)-6-Isopropenyl-3-methyl-2-oxo-oxepanone => (5R)-6-Hydroxy-5-isopropenyl-2-methylhexanoate. (3S,6R)-6-Isopropenyl-3-methyl-2-oxo-oxepanone + H2O <=> (5R)-6-Hydroxy-5-isopropenyl-2-methylhexanoate (R06391, EC 3.1.1.83). Catalysed by epsilon-lactone hydrolase: BES08_12060, BES08_25325.
(4R,7R)-4-Isopropenyl-7-methyl-2-oxo-oxepanone => (3R)-6-Hydroxy-3-isopropenyl-heptanoate. (4R,7R)-4-Isopropenyl-7-methyl-2-oxo-oxepanone + H2O <=> (3R)-6-Hydroxy-3-isopropenyl-heptanoate (R06390, EC 3.1.1.83). Catalysed by epsilon-lactone hydrolase: BES08_12060, BES08_25325.
Perillyl aldehyde => Perillic acid. Perillyl aldehyde + H2O + NAD+ <=> Perillic acid + NADH + H+ (R06366, EC 1.2.1.3). Catalysed by aldehyde dehydrogenase (NAD+): BES08_04910, BES08_06425, BES08_06305, BES08_10690, BES08_12420, BES08_27320, BES08_18440.
(3S,6S)-6-Isopropenyl-3-methyl-2-oxo-oxepanone => (5S)-6-Hydroxy-5-isopropenyl-2-methylhexanoate. (3S,6S)-6-Isopropenyl-3-methyl-2-oxo-oxepanone + H2O <=> (5S)-6-Hydroxy-5-isopropenyl-2-methylhexanoate (R06393, EC 3.1.1.83). Catalysed by epsilon-lactone hydrolase: BES08_12060, BES08_25325.
(4S,7R)-4-Isopropenyl-7-methyl-2-oxo-oxepanone => (3S)-6-Hydroxy-3-isopropenyl-heptanoate. (4S,7R)-4-Isopropenyl-7-methyl-2-oxo-oxepanone + H2O <=> (3S)-6-Hydroxy-3-isopropenyl-heptanoate (R06392, EC 3.1.1.83). Catalysed by epsilon-lactone hydrolase: BES08_12060, BES08_25325.
Limonene-1,2-epoxide => Limonene-1,2-diol. Limonene-1,2-epoxide + H2O <=> Limonene-1,2-diol (R05784, EC 3.3.2.8). Catalysed by limonene-1,2-epoxide hydrolase: BES08_26870.
(4S)-Limonene-1,2-epoxide => (1R,2R,4S)-Limonene-1,2-diol. (4S)-Limonene-1,2-epoxide + H2O <=> (1R,2R,4S)-Limonene-1,2-diol (R09387, EC 3.3.2.8). Catalysed by limonene-1,2-epoxide hydrolase: BES08_26870.
